LPS core biosynthesis in Flavobacterium omnivorum

Class: Bacterial outer membrane biogenesis. Proteins placed by automatic annotation (unreviewed entries).

Member: lipid IVA 3-deoxy-D-manno-octulosonic acid transferase (EC 2.4.99.12). Genes: SAMN04488062_101376 (A0A1G7W8X4)
  lipid IVA (E. coli) + CMP-3-deoxy-beta-D-manno-octulosonate = alpha-Kdo-(2->6)-lipid IVA (E. coli) + CMP + H(+) [RHEA:28066]
